698956.3 (emmamglass/Gardnerella_Pangenome): genome-scale metabolic model of Gardnerella lacydonensis
File 698956.3.sbml in the GitHub repository emmamglass/Gardnerella_Pangenome.

The model has 791 reactions, 889 metabolites and 495 genes. Metabolites by compartment: cytosol 844, extracellular 45.
The model file names no subsystems; reactions are grouped by the subsystem or pathway that their identifiers have in BiGG, VMH, KEGG or MetaCyc, so a group may be only a fragment of its pathway.

Subsystems (reactions, genes):
- Reactions with no subsystem: 102, 74
- Purine metabolism: 66, 70
- Exchange and demand reactions: 46, 0
- Transport: 43, 0
- Pyrimidine metabolism: 38, 52
- Fatty acid biosynthesis: 36, 7
- Glycolysis / Gluconeogenesis: 20, 31
- Metabolism of xenobiotics by cytochrome P450: 20, 2
- Aminoacyl-tRNA biosynthesis: 19, 23
- Arginine and proline metabolism: 16, 13
- Cysteine and methionine metabolism: 15, 17
- Pentose phosphate pathway: 15, 21
- Starch and sucrose metabolism: 15, 22
- One carbon pool by folate: 14, 9
- Porphyrin and chlorophyll metabolism: 13, 13
- Phenylalanine, tyrosine and tryptophan biosynthesis: 12, 13
- Amino sugar and nucleotide sugar metabolism: 12, 11
- Glycine, serine and threonine metabolism: 11, 12
- Alanine, aspartate and glutamate metabolism: 11, 15
- Biosynthesis of unsaturated fatty acids: 11, 2
- Nicotinate and nicotinamide metabolism: 10, 11
- Folate biosynthesis: 10, 5
- Terpenoid backbone biosynthesis: 9, 7
- Peptidoglycan biosynthesis: 8, 12
- Thiamine metabolism: 8, 6
- Galactose metabolism: 8, 19
- Pantothenate and CoA biosynthesis: 8, 6
- Fructose and mannose metabolism: 7, 7
- Glycerolipid metabolism: 7, 10
- Ubiquinone and other terpenoid-quinone biosynthesis: 7, 4
- Pentose and glucuronate interconversions: 7, 7
- Streptomycin biosynthesis: 6, 11
- Selenocompound metabolism: 6, 14
- Glycerophospholipid metabolism: 6, 6
- Drug metabolism - other enzymes: 6, 5
- Riboflavin metabolism: 5, 4
- Phenylalanine metabolism: 5, 9
- Tyrosine metabolism: 5, 5
- Propanoate metabolism: 5, 6
- Vitamin B6 metabolism: 4, 4
- Glyoxylate and dicarboxylate metabolism: 4, 4
- Limonene and pinene degradation: 4, 1
- Pyruvate metabolism: 4, 4
- Valine, leucine and isoleucine degradation: 4, 3
- Inositol phosphate metabolism: 4, 1
- Aminobenzoate degradation: 4, 4
- Drug metabolism - cytochrome P450: 4, 2
- Primary bile acid biosynthesis: 4, 1
- Lysine biosynthesis: 3, 5
- D-Glutamine and D-glutamate metabolism: 3, 4
- Methane metabolism: 3, 3
- Sphingolipid metabolism: 3, 6
- Carbon fixation in photosynthetic organisms: 3, 4
- Valine, leucine and isoleucine biosynthesis: 3, 3
- Nitrogen metabolism: 3, 5
- Fatty acid elongation: 3, 2
- Tryptophan metabolism: 3, 3
- Biotin metabolism: 2, 2
- Histidine metabolism: 2, 1
- Cyanoamino acid metabolism: 2, 2
- D-Alanine metabolism: 2, 4
- ribose phosphorylation: 2, 1
- Glutathione metabolism: 2, 1
- Chloroalkane and chloroalkene degradation: 2, 3
- Naphthalene degradation: 2, 2
- Fatty Acid Degradation: 2, 3
- Citrate cycle (TCA cycle): 2, 3
- Butanoate metabolism: 2, 2
- Taurine and hypotaurine metabolism: 2, 2
- yersiniabactin biosynthesis: 2, 0
- superpathway of seleno-compound metabolism: 1, 2
- S-methyl-5'-thioadenosine degradation III: 1, 1
- molybdenum cofactor biosynthesis: 1, 2
- Butirosin and neomycin biosynthesis: 1, 1
- Chlorocyclohexane and chlorobenzene degradation: 1, 1
- Glycosphingolipid biosynthesis - ganglio series: 1, 3
- Caprolactam degradation: 1, 1
- lactose degradation II: 1, 4
- Steroid hormone biosynthesis: 1, 1
- Phenylpropanoid biosynthesis: 1, 2
- Zeatin biosynthesis: 1, 1
- phenazine-1-carboxylate biosynthesis: 1, 1
- Retinol metabolism: 1, 1
- Synthesis and degradation of ketone bodies: 1, 1
- Nitrotoluene degradation: 1, 1
- Sulfur metabolism: 1, 1
- Ascorbate and aldarate metabolism: 1, 1
- Biosynthesis of ansamycins: 1, 2
- cyanate degradation: 1, 2
- enterobacterial common antigen biosynthesis: 1, 1
- Styrene degradation: 1, 2
- lovastatin biosynthesis: 1, 0
- sulfur oxidation II (Fe+3-dependent): 1, 0
- superpathway of chorismate metabolism: 1, 0
- indolmycin biosynthesis: 1, 0
- Steroid biosynthesis: 1, 0
- hydrogen sulfide biosynthesis II (mammalian): 1, 0
- assimilatory sulfate reduction II: 1, 0
- superpathway of coenzyme A biosynthesis III (mammals): 1, 0
- sulfide oxidation IV (metazoa): 1, 0
- superpathway of indole-3-acetate conjugate biosynthesis: 1, 0
- heptadecane biosynthesis: 1, 0
- hydrogen production I: 1, 0
- nitrogen fixation I (ferredoxin): 1, 0

Biomass reaction Biomass Reaction: 0.4 Protein biosynthesis + 0.15 RNA transcription + 0.05 DNA replication + 0.05 Lipid + 0.2 Cofactor Pool + 20 H2O + 20 ATP => Biomass + 20 ADP + 20 Phosphate